KBase model GCF_000022385.1: Lipopolysaccharide Biosynthesis / Recycling
Organism: Saccharolobus islandicus L.S.2.15
10 reactions.
The model file names no subsystems; reactions are grouped by the subsystem or pathway that their identifiers have in BiGG, VMH, KEGG or MetaCyc, so a group may be only a fragment of its pathway.

1. LPS heptose kinase I (LPS core synthesis)
   ATP + heptosyl-heptosyl-kdo2-lipidA => ADP + 4 H+ + phospho-heptosyl-heptosyl-kdo2-lipidA  (cytosol)

2. heptosyltransferase III (LPS core synthesis)
   ADP-L-glycero-D-manno-heptose + phospho-heptosyl-heptosyl-kdo2-lipidA => ADP + heptosyl-phospho-heptosyl-heptosyl-kdo2-lipidA  (cytosol)

3. LPS heptose kinase II (LPS core synthesis)
   ATP + heptosyl-phospho-heptosyl-heptosyl-kdo2-lipidA => ADP + H+ + phospho-heptosyl-phospho-heptosyl-heptosyl-kdo2-lipidA  (cytosol)

4. 3-deoxy-D-manno-octulosonic acid transferase III (LPS core biosynthesis)
   CMP-KDO + phospho-heptosyl-phospho-heptosyl-heptosyl-kdo2-lipidA => CMP + H+ + kdo-phospho-heptosyl-phospho-heptosyl-heptosyl-kdo2-lipidA  (cytosol)

5. rhamnosyltransferase I (LPS core biosynthesis)
   4 H+ + dTDP-rhamnose + kdo-phospho-heptosyl-phospho-heptosyl-heptosyl-kdo2-lipidA => dTDP + inner core oligosaccharide lipid A  (cytosol)

6. glucosyltransferase I (LPS core synthesis)
   UDP-glucose + inner core oligosaccharide lipid A => UDP + 4 H+ + glucosyl-inner core oligosaccharide lipid A  (cytosol)

7. galactosyltransferase I (LPS core synthesis)
   UDP-glucose + glucosyl-inner core oligosaccharide lipid A => UDP + galactosyl-glucosyl-inner core oligosaccharide lipid A  (cytosol)

8. glucosyltransferase II (LPS core synthesis)
   UDP-glucose + galactosyl-glucosyl-inner core oligosaccharide lipid A => UDP + glucosyl-galactosyl-glucosyl-inner core oligosaccharide lipid A  (cytosol)

9. glucosyltransferase III (LPS core synthesis)
   UDP-glucose + glucosyl-galactosyl-glucosyl-inner core oligosaccharide lipid A => UDP + glucosyl-glucosyl-galactosyl-glucosyl-inner core oligosaccharide lipid A  (cytosol)

10. heptosyltransferase IV (LPS core synthesis)
   ADP-L-glycero-D-manno-heptose + glucosyl-glucosyl-galactosyl-glucosyl-inner core oligosaccharide lipid A => ADP + core oligosaccharide lipid A  (cytosol)